Tyrosine metabolism - Salisediminibacterium beveridgei
KEGG pathway bbev00350
Organism: Salisediminibacterium beveridgei (Prokaryotes > Bacteria > Bacilli > Salisediminibacterium)
Projected from a reference pathway through KEGG orthologs, so not all of it need apply to this organism.
Class: Metabolism > Amino acid metabolism

Reactions:
L-Tyrosine <=> 3-(4-Hydroxyphenyl)pyruvate. L-Tyrosine + 2-Oxoglutarate <=> 3-(4-Hydroxyphenyl)pyruvate + L-Glutamate (R00734, EC 2.6.1.1, 2.6.1.9). Catalysed by aspartate aminotransferase: aspB (BBEV_1477); histidinol-phosphate aminotransferase: hisC (BBEV_1452).
Tyramine => 4-Hydroxyphenylacetaldehyde. Tyramine + H2O + Oxygen <=> 4-Hydroxyphenylacetaldehyde + Ammonia + Hydrogen peroxide (R02382, EC 1.4.3.4). Catalysed by monoamine oxidase: aofH (BBEV_2760).
2,4-Dihydroxyhept-2-enedioate => Succinate semialdehyde. Succinate semialdehyde + Pyruvate <=> 2,4-Dihydroxyhept-2-enedioate (R01647, EC 4.1.2.52). Catalysed by 4-hydroxy-2-oxoheptanedioate aldolase: hpcH (BBEV_2188).
Succinate semialdehyde => Succinate. Succinate semialdehyde + NAD+ + H2O <=> Succinate + NADH + H+ (R00713, EC 1.2.1.16). Catalysed by succinate-semialdehyde dehydrogenase / glutarate-semialdehyde dehydrogenase: gabD (BBEV_0459).
Succinate semialdehyde => Succinate. Succinate semialdehyde + NADP+ + H2O <=> Succinate + NADPH + H+ (R00714, EC 1.2.1.16, 1.2.1.79). Catalysed by succinate-semialdehyde dehydrogenase / glutarate-semialdehyde dehydrogenase: gabD.
Dopamine => 3,4-Dihydroxyphenylacetaldehyde. Dopamine + H2O + Oxygen <=> 3,4-Dihydroxyphenylacetaldehyde + Ammonia + Hydrogen peroxide (R04300, EC 1.4.3.4). Catalysed by monoamine oxidase: aofH.
3-Methoxytyramine => 3-Methoxy-4-hydroxyphenylacetaldehyde. 3-Methoxytyramine + H2O + Oxygen <=> 3-Methoxy-4-hydroxyphenylacetaldehyde + Hydrogen peroxide + Ammonia (R04890, EC 1.4.3.4). Catalysed by monoamine oxidase: aofH.
L-Noradrenaline => 3,4-Dihydroxymandelaldehyde. L-Noradrenaline + H2O + Oxygen <=> 3,4-Dihydroxymandelaldehyde + Ammonia + Hydrogen peroxide (R02532, EC 1.4.3.4). Catalysed by monoamine oxidase: aofH.
L-Normetanephrine => 3-Methoxy-4-hydroxyphenylglycolaldehyde. L-Normetanephrine + H2O + Oxygen <=> 3-Methoxy-4-hydroxyphenylglycolaldehyde + Ammonia + Hydrogen peroxide (R04893, EC 1.4.3.4). Catalysed by monoamine oxidase: aofH.
L-Adrenaline => 3,4-Dihydroxymandelaldehyde. L-Adrenaline + H2O + Oxygen <=> 3,4-Dihydroxymandelaldehyde + Methylamine + Hydrogen peroxide (R02919, EC 1.4.3.4). Catalysed by monoamine oxidase: aofH.
L-Metanephrine => 3-Methoxy-4-hydroxyphenylglycolaldehyde. L-Metanephrine + H2O + Oxygen <=> 3-Methoxy-4-hydroxyphenylglycolaldehyde + Hydrogen peroxide + Methylamine (R04894, EC 1.4.3.4). Catalysed by monoamine oxidase: aofH.
3,4-Dihydroxyphenylethyleneglycol <=> 3,4-Dihydroxymandelaldehyde. 3,4-Dihydroxyphenylethyleneglycol + NAD+ <=> 3,4-Dihydroxymandelaldehyde + NADH + H+ (R04880, EC 1.1.1.1). Catalysed by acetaldehyde dehydrogenase / alcohol dehydrogenase: adhE (BBEV_1607).
